Pathway: ABC transporters - Aquirufa nivalisilvae
KEGG pathway psez02010
Organism: Aquirufa nivalisilvae (Prokaryotes > Bacteria > Bacteroidota > Aquirufa)
The steps and any description are KEGG's general ones. This genome's genes are matched to them by orthology.
Class: Environmental Information Processing > Membrane transport

The ATP-binding cassette (ABC) transporters form one of the largest known protein families, and are widespread in bacteria, archaea, and eukaryotes. They couple ATP hydrolysis to active transport of a wide variety of substrates such as ions, sugars, lipids, sterols, peptides, proteins, and drugs. The structure of a prokaryotic ABC transporter usually consists of three components; typically two integral membrane proteins each having six transmembrane segments, two peripheral proteins that bind and hydrolyze ATP, and a periplasmic (or lipoprotein) substrate-binding protein. Many of the genes for the three components form operons as in fact observed in many bacterial and archaeal genomes. On the other hand, in a typical eukaryotic ABC transporter, the membrane spanning protein and the ATP-binding protein are fused, forming a multi-domain protein with the membrane-spanning domain (MSD) and the nucleotide-binding domain (NBD).

Interactions and regulation (reference wiring, genes placed by orthology):
Key: -> activation, -| inhibition, => induced expression, =| repressed expression, --- binding, -+- dissociation, ..> indirect effect, -/- lost interaction, ... state change.
Lipopolysaccharide is linked to the complex of proV + HME7025_01426 [wzm] (relation type not given)
Molybdate is linked to HME7025_01065 [modF] (relation type not given)
Lipoprotein is linked to the complex of lolD/HME7025_01387 [lolD] + HME7025_01111 [lolC_E_F]/HME7025_01143 [lolC_E_F]/HME7025_01880 [lolC_E_F] (relation type not given)
Lipopolysaccharide is linked to the complex of HME7025_02472 [lptB] + HME7025_00115 [lptG] + HME7025_01597 [lptF] (relation type not given)
Heme is linked to the complex of HME7025_00413 [ccmB] + HME7025_00412 [ccmC] (relation type not given)
Phospholipid is linked to the complex of HME7025_00885 [mlaF] + HME7025_00941 [mlaE] + HME7025_02396 [mlaD] (relation type not given)
myo-Inositol is linked to the complex of HME7025_01076 [inositol transport system ATP-binding protein] + HME7025_01077 [inositol transport system permease protein] + HME7025_01078 [inositol transport system substrate-binding protein] (relation type not given)

Genes:
HME7025_01065: putative ABC transporter ATP-binding protein [K05776]
HME7025_02396: hypothetical protein [K02067]
HME7025_00941: Protein TRIGALACTOSYLDIACYLGLYCEROL 1, chloroplastic [K02066]
HME7025_00885: Polar-amino-acid-transporting ATPase [K02065]
HME7025_01078: D-ribose-binding protein [K17213]
HME7025_01077: Galactoside transport system permease protein [K17214]
HME7025_01076: putative ATP-dependent transporter ycf16 [K17215]
HME7025_01426: O-antigen export system permease protein RfbA [K09690]
proV (HME7025_01427): Quaternary-amine-transporting ATPase [K09691; EC 7.5.2.14]
HME7025_01111: Lipoprotein-releasing system transmembrane protein LolC [K09808]
HME7025_01143: Lipoprotein-releasing system transmembrane protein LolC [K09808]
HME7025_01880: putative ABC transporter permease [K09808]
HME7025_01387: Autoinducer 2 import ATP-binding protein LsrA [K09810; EC 7.6.2.-]
lolD (HME7025_01881): Lipoprotein-releasing system ATP-binding protein LolD [K09810; EC 7.6.2.-]
HME7025_00412: Heme exporter protein [K02195]
HME7025_00413: hypothetical protein [K02194]
HME7025_01597: hypothetical protein [K07091]
HME7025_00115: hypothetical protein [K11720]
HME7025_02472: Iron-chelate-transporting ATPase [K06861; EC 7.5.2.5]
HME7025_01813: hypothetical protein [K19341]
HME7025_01812: Spermidine/putrescine import ATP-binding protein PotA [K19340]
HME7025_01418: Cell division protein FtsX [K09811]
HME7025_01730: Fe(3+)-transporting ATPase [K09812]
msbA (HME7025_00473): Lipid A export ATP-binding/permease protein MsbA [K11085; EC 7.5.2.6]
HME7025_01916: ABC transporter B family member [K18889]
HME7025_01852: Lipid A export ATP-binding/permease protein MsbA [K18890]
